Organism: Acinetobacter halotolerans. Proteins placed by automatic annotation (unreviewed entries).

Sub-pathway: L-seryl-tRNA(Sec) from L-serine and tRNA(Sec)
Step 1 of 1: serine--tRNA ligase (EC 6.1.1.11). Genes: serS (EXE30_10055, A0A4Q6XFF4)
  tRNA(Sec) + L-serine + ATP = L-seryl-tRNA(Sec) + AMP + diphosphate + H(+) [RHEA:42580]
  tRNA(Ser) + L-serine + ATP = L-seryl-tRNA(Ser) + AMP + diphosphate + H(+) [RHEA:12292]

Pathway: selenocysteinyl-tRNA(Sec) biosynthesis (aminoacyl-trna biosynthesis) in Acinetobacter halotolerans.
